beta-Alanine metabolism - Papio anubis (olive baboon)
KEGG pathway panu00410
Organism: Papio anubis (olive baboon) (Eukaryotes > Animals > Mammals > Primates)
Genes are placed on KEGG's reference pathway by orthology. The organism may not use every step.
Class: Metabolism > Metabolism of other amino acids

Pyrimidine degradation, uracil => beta-alanine, thymine => 3-aminoisobutanoate (module M00046, complete in this genome)
(1) Uracil <=> 5,6-Dihydrouracil. 5,6-Dihydrouracil + NADP+ <=> Uracil + NADPH + H+ (R00978, EC 1.3.1.2). Catalysed by dihydropyrimidine dehydrogenase (NADP+): DPYD (100997971).
(2) 5,6-Dihydrouracil <=> 3-Ureidopropionate. 5,6-Dihydrouracil + H2O <=> 3-Ureidopropionate (R02269, EC 3.5.2.2). Catalysed by dihydropyrimidinase: DPYS (101007822).
(3) 3-Ureidopropionate <=> beta-Alanine. 3-Ureidopropionate + H2O <=> beta-Alanine + CO2 + Ammonia (R00905, EC 3.5.1.6). Catalysed by beta-ureidopropionase: UPB1 (101021904).
(4) New starting compound: Thymine => (R)-5,6-Dihydrothymine. (R)-5,6-Dihydrothymine + NADP+ <=> Thymine + NADPH + H+ (R01415, EC 1.3.1.2). Catalysed by dihydropyrimidine dehydrogenase (NADP+): DPYD.
(5) (R)-5,6-Dihydrothymine => (R)-3-Ureidoisobutyrate. (R)-5,6-Dihydrothymine + H2O <=> (R)-3-Ureidoisobutyrate (R03055, EC 3.5.2.2). Catalysed by dihydropyrimidinase: DPYS.
(6) (R)-3-Ureidoisobutyrate => (R)-3-Amino-2-methylpropanoate. (R)-3-Ureidoisobutyrate + H2O <=> (R)-3-Amino-2-methylpropanoate + CO2 + Ammonia (R04666, EC 3.5.1.6). Catalysed by beta-ureidopropionase: UPB1.

Malonate semialdehyde pathway, propanoyl-CoA => acetyl-CoA (module M00013, partly present)
(1) Propanoyl-CoA <=> Propenoyl-CoA. Electron-transferring flavoprotein + Propanoyl-CoA <=> Reduced electron-transferring flavoprotein + Propenoyl-CoA (R04432, EC 1.3.8.1). Catalysed by butyryl-CoA dehydrogenase: ACADS (101013260). Alternatively: Propanoyl-CoA + Oxygen <=> Propenoyl-CoA + Hydrogen peroxide (R12356, EC 1.3.3.6). Catalysed by acyl-CoA oxidase: ACOX1 (101014975), ACOX3 (101011880).
(2) Propenoyl-CoA <=> 3-Hydroxypropionyl-CoA. 3-Hydroxypropionyl-CoA <=> Propenoyl-CoA + H2O (R03045, EC 4.2.1.17). Catalysed by enoyl-CoA hydratase: ECHS1 (101024244); enoyl-CoA hydratase / 3-hydroxyacyl-CoA dehydrogenase / 3,2-trans-enoyl-CoA isomerase: EHHADH (100997048); enoyl-CoA hydratase / long-chain 3-hydroxyacyl-CoA dehydrogenase: HADHA (101014815).
(3) 3-Hydroxypropionyl-CoA <=> 3-Hydroxypropanoate. 3-Hydroxypropanoate + CoA <=> 3-Hydroxypropionyl-CoA + H2O (R03158, EC 3.1.2.4). Catalysed by 3-hydroxyisobutyryl-CoA hydrolase: HIBCH (101003898).
(4) 3-Hydroxypropanoate <=> 3-Oxopropanoate. Reaction R01608. No gene is listed for this step.
(5) 3-Oxopropanoate => Acetyl-CoA. 3-Oxopropanoate + CoA + NAD+ <=> Acetyl-CoA + CO2 + NADH + H+ (R00705, EC 1.2.1.18, 1.2.1.27). Catalysed by malonate-semialdehyde dehydrogenase (acetylating) / methylmalonate-semialdehyde dehydrogenase: ALDH6A1 (101010014). Alternatively: 3-Oxopropanoate + CoA + NADP+ <=> Acetyl-CoA + CO2 + NADPH + H+ (R00706, EC 1.2.1.18). Catalysed by malonate-semialdehyde dehydrogenase (acetylating) / methylmalonate-semialdehyde dehydrogenase: ALDH6A1.

Further reactions
- beta-Alanine <=> 3-Oxopropanoate. beta-Alanine + 2-Oxoglutarate <=> 3-Oxopropanoate + L-Glutamate (R00908, EC 2.6.1.19). Catalysed by 4-aminobutyrate aminotransferase / (S)-3-amino-2-methylpropionate transaminase: ABAT (101025625).
- beta-Alanine <=> beta-Alanyl-L-lysine. ATP + L-Lysine + beta-Alanine <=> ADP + Orthophosphate + beta-Alanyl-L-lysine (R00910, EC 6.3.2.11). Catalysed by carnosine synthase: CARNS1 (101012781).
- beta-Alanine => beta-Alanyl-L-arginine. ATP + L-Arginine + beta-Alanine <=> ADP + Orthophosphate + beta-Alanyl-L-arginine (R00912, EC 6.3.2.11). Catalysed by carnosine synthase: CARNS1.
- beta-Alanine => Carnosine. ATP + L-Histidine + beta-Alanine <=> ADP + Orthophosphate + Carnosine (R01164, EC 6.3.2.11). Catalysed by carnosine synthase: CARNS1.
- Carnosine => beta-Alanine + L-Histidine. Carnosine + H2O <=> beta-Alanine + L-Histidine (R01166, EC 3.4.13.18, 3.4.13.20). Catalysed by beta-Ala-His dipeptidase: CNDP1 (101015924); cytosolic nonspecific dipeptidase: CNDP2 (101015344).
- beta-Alanine => beta-Alanyl-N(pi)-methyl-L-histidine. ATP + N(pi)-Methyl-L-histidine + beta-Alanine <=> ADP + Orthophosphate + beta-Alanyl-N(pi)-methyl-L-histidine (R03286, EC 6.3.2.11). Catalysed by carnosine synthase: CARNS1.
- beta-Alanyl-N(pi)-methyl-L-histidine => beta-Alanine. beta-Alanyl-N(pi)-methyl-L-histidine + H2O <=> beta-Alanine + N(pi)-Methyl-L-histidine (R03288, EC 3.4.13.20). Catalysed by beta-Ala-His dipeptidase: CNDP1.
- L-Aspartate => beta-Alanine. L-Aspartate <=> beta-Alanine + CO2 (R00489, EC 4.1.1.11, 4.1.1.15). Catalysed by glutamate decarboxylase: GAD1 (101017415), GAD2 (101006779); sulfinoalanine decarboxylase / aspartate 1-decarboxylase: CSAD (101019201), GADL1 (101024038).
- Malonyl-CoA => Acetyl-CoA. Malonyl-CoA <=> Acetyl-CoA + CO2 (R00233, EC 4.1.1.9). Catalysed by malonyl-CoA decarboxylase: MLYCD (101008959).
- Spermine => Spermidine + 3-Aminopropanal. Spermine + Oxygen + H2O <=> Spermidine + 3-Aminopropanal + Hydrogen peroxide (R09076, EC 1.5.3.16). Catalysed by spermine oxidase: SMOX (101011573).
- 3-Aminopropanal => beta-Alanine. 3-Aminopropanal + NAD+ + H2O <=> beta-Alanine + NADH + H+ (R00904, EC 1.2.1.3, 1.2.1.5). Catalysed by aldehyde dehydrogenase (NAD+): ALDH2 (116268560), ALDH3A2 (101000694), ALDH1B1 (100998352); aldehyde dehydrogenase (NAD(P)+): 101005556, ALDH3B1 (101004156), ALDH3A1 (101001848); aldehyde dehydrogenase family 9 member A1: 101016128, ALDH9A1 (116268495); aldehyde dehydrogenase family 7 member A1: ALDH7A1 (101019039).
- 4-Aminobutyraldehyde => 4-Aminobutanoate. 4-Aminobutyraldehyde + NAD+ + H2O <=> 4-Aminobutanoate + NADH + H+ (R02549, EC 1.2.1.3). Catalysed by aldehyde dehydrogenase (NAD+): ALDH2, ALDH3A2, ALDH1B1; aldehyde dehydrogenase family 9 member A1: 101016128, ALDH9A1; aldehyde dehydrogenase family 7 member A1: ALDH7A1.
- 1,3-Diaminopropane => 3-Aminopropanal. 1,3-Diaminopropane + Oxygen + H2O <=> 3-Aminopropanal + Ammonia + Hydrogen peroxide (R03139, EC 1.4.3.21). Catalysed by primary-amine oxidase: 101019829, AOC2 (101012809), 101020181.

Compounds on the reference map, across all species
Acetyl-CoA; L-Aspartate; Malonyl-CoA; beta-Alanine; Propanoyl-CoA; Uracil; L-Histidine; 3-Oxopropanoate; Spermidine; 4-Aminobutanoate; Malonate; Carnosine; 5,6-Dihydrouracil; 4-Aminobutyraldehyde; Spermine; Propynoate; Pantothenate; Propenoyl-CoA; 1,3-Diaminopropane; 3-Hydroxypropanoate; N-Acetyl-beta-alanine; beta-Alanyl-N(pi)-methyl-L-histidine; beta-Alanyl-CoA; 3-Ureidopropionate; D-4'-Phosphopantothenate; Quinolinate; beta-Alanyl-L-arginine; beta-Alanyl-L-lysine; 3-Aminopropanal; 3-Hydroxypropionyl-CoA; beta-Nitropropanoate; 3-Aminopropiononitrile

Modules complete in this genome
- Pyrimidine degradation, uracil => beta-alanine, thymine => 3-aminoisobutanoate (M00046)

Related pathways
- Fatty acid biosynthesis; Pyrimidine metabolism; Alanine, aspartate and glutamate metabolism; Arginine and proline metabolism; Propanoate metabolism; Pantothenate and CoA biosynthesis
